# Sphingolipid signaling pathway - Hylobates moloch (silvery gibbon)
KEGG pathway hmh04071
Organism: Hylobates moloch (silvery gibbon) (Eukaryotes > Animals > Mammals > Primates)
Projected from a reference pathway through KEGG orthologs, so not all of it need apply to this organism.
Class: Environmental Information Processing > Signal transduction

[Interactions and regulation (reference wiring, genes placed by orthology)]
  NSMAF activates SMPD2.
  TRADD activates TRAF2.
  TRAF2 indirectly activates SPHK2/SPHK1.
  Peroxynitrite indirectly activates SMPD1.
  Adenosine activates ADORA1 group (ADORA1, BDKRB2, OPRD1, 116469613 [ADORA3]).
  ADORA1 group activates GNAI3 group (GNAI3, GNAI1, 116464223 [GNAI], 116464225 [GNAI]).
  GNAI3 group activates PLCB4 group (PLCB4, PLCB1, PLCB3, PLCB2).
  PLCB4 group indirectly activates PRKCE.
  PRKCE activates SPHK2/SPHK1.
  FCER1A/MS4A2/FCER1G binds FYN.
  FYN activates GAB2.
  GAB2 activates PIK3CB group (PIK3CB, PIK3CA, PIK3CD, PIK3R1, PIK3R3, PIK3R2).
  PIK3CB group activates Phosphatidylinositol-3,4,5-trisphosphate.
  Phosphatidylinositol-3,4,5-trisphosphate activates PLD2.
  PLD2 activates SPHK2/SPHK1.
  N-Acylsphingosine activates CTSD, MAP3K5, PRKCZ and PPP2CB group (PPP2CB, PPP2CA, PPP2R1B, PPP2R1A, PPP2R2C, PPP2R2A, PPP2R2B, PPP2R2D, PPP2R3A, PPP2R3C, PPP2R5C, PPP2R5A, PPP2R5D, PPP2R5B, PPP2R5E, 116464141 [PPP2R3], 116464144 [PPP2R3]).
  MAP3K5 activates MAPK8/MAPK10/MAPK9 and MAPK12 group (MAPK12, MAPK11, MAPK14, MAPK13).
  MAPK12 group indirectly activates BAX.
  MAPK12 group inhibits AKT3/AKT2/AKT1.
  AKT3/AKT2/AKT1 activates BCL2.
  BCL2 binds TP53.
  MAPK8/MAPK10/MAPK9 indirectly activates BAX.
  CTSD indirectly activates BID.
  BID activates BAX.
  PRKCZ inhibits AKT3/AKT2/AKT1.
  PPP2CB group inhibits AKT3/AKT2/AKT1 and BCL2 by dephosphorylation.
  KNG1 activates ADORA1 group.
  MAPK1/MAPK3 activates SPHK2/SPHK1.
  AKT3/AKT2/AKT1 activates NOS3 by phosphorylation.
  NOS3 activates Nitric oxide.
  Sphingosine 1-phosphate activates S1PR1, S1PR2, S1PR3, S1PR4 and S1PR5.
  S1PR2 activates GNAI3 group, GNAQ and GNA12/GNA13.
  GNAI3 group activates HRAS/KRAS/NRAS and PIK3CB group.
  HRAS/KRAS/NRAS activates RAF1.
  RAF1 activates MAP2K1/MAP2K2/116814342 [MAP2K2] by phosphorylation.
  MAP2K1/MAP2K2/116814342 [MAP2K2] activates MAPK1/MAPK3 by phosphorylation.
  PIK3CB group activates RAC1 group (RAC1, RAC2, RAC3, 116480287 [RAC1]).
  PLCB4 group activates D-myo-Inositol 1,4,5-trisphosphate and Diacylglycerol.
  Diacylglycerol activates PRKCA/PRKCB/PRKCG.
  GNAQ activates PLCB4 group.
  GNA12/GNA13 activates RHOA/116469279 [RHOA].
  RHOA/116469279 [RHOA] activates ROCK1/ROCK2.
  ROCK1/ROCK2 activates PTEN/116484246 [PTEN] and NFKB1/RELA.
  S1PR1 activates GNAI3 group.
  S1PR5 activates GNAI3 group and GNA12/GNA13.
  S1PR3 activates GNAI3 group, GNAQ and GNA12/GNA13.
  S1PR4 activates GNAI3 group and GNA12/GNA13.

[Genes]
  SPTLC3 (116461177): serine palmitoyltransferase 3 isoform X1 [K00654; EC 2.3.1.50]
  SPTLC1 (116478817): serine palmitoyltransferase 1 isoform X6 [K00654; EC 2.3.1.50]
  SPTLC2 (116484646): serine palmitoyltransferase 2 [K00654; EC 2.3.1.50]
  PIK3CB (116462105): phosphatidylinositol 4,5-bisphosphate 3-kinase catalytic subunit beta isoform isoform X1 [K00922; EC 2.7.1.153]
  PIK3CA (116481263): phosphatidylinositol 4,5-bisphosphate 3-kinase catalytic subunit alpha isoform isoform X1 [K00922; EC 2.7.1.153]
  PIK3CD (116812889): phosphatidylinositol 4,5-bisphosphate 3-kinase catalytic subunit delta isoform isoform X1 [K00922; EC 2.7.1.153]
  PTEN (116457897): phosphatidylinositol 3,4,5-trisphosphate 3-phosphatase and dual-specificity protein phosphatase PTEN isoform X2 [K01110; EC 3.1.3.16, 3.1.3.48, 3.1.3.67]
  116484246: phosphatidylinositol 3,4,5-trisphosphate 3-phosphatase and dual-specificity protein phosphatase PTEN-like [K01110; EC 3.1.3.16, 3.1.3.48, 3.1.3.67]
  PLD2 (116459068): phospholipase D2 [K01115; EC 3.1.4.4]
  CTSD (116469160): cathepsin D [K01379; EC 3.4.23.5]
  ACER2 (116458725): alkaline ceramidase 2 isoform X1 [K01441; EC 3.5.1.23]
  ACER1 (116478324): alkaline ceramidase 1 [K01441; EC 3.5.1.23]
  SGPL1 (116459017): sphingosine-1-phosphate lyase 1 isoform X1 [K01634; EC 4.1.2.27]
  BAX (116478225): apoptosis regulator BAX isoform X3 [K02159]
  BCL2 (116468493): apoptosis regulator Bcl-2 [K02161]
  NFKB1 (116483343): nuclear factor NF-kappa-B p105 subunit isoform X1 [K02580]
  PIK3R1 (116462749): phosphatidylinositol 3-kinase regulatory subunit alpha isoform X1 [K02649]
  PIK3R3 (116473104): phosphatidylinositol 3-kinase regulatory subunit gamma isoform X2 [K02649]
  PIK3R2 (116478691): phosphatidylinositol 3-kinase regulatory subunit beta [K02649]
  PRKCA (116483969): protein kinase C alpha type [K02677; EC 2.7.11.13]
  HRAS (116466571): GTPase HRas isoform X3 [K02833]
  TNF (116460115): tumor necrosis factor isoform X2 [K03156]
  TRADD (116471376): tumor necrosis factor receptor type 1-associated DEATH domain protein isoform X1 [K03171]
  TRAF2 (116475877): TNF receptor-associated factor 2 isoform X3 [K03173; EC 2.3.2.27]
  PPP2R1B (116476925): serine/threonine-protein phosphatase 2A 65 kDa regulatory subunit A beta isoform isoform X2 [K03456]
  PPP2R1A (116478074): serine/threonine-protein phosphatase 2A 65 kDa regulatory subunit A alpha isoform [K03456]
  KNG1 (116479942): kininogen-1 [K03898]
  BDKRB2 (116485029): B2 bradykinin receptor [K03916]
  OPRD1 (116813188): delta-type opioid receptor [K04213]
  ADORA1 (116457382): adenosine receptor A1 isoform X1 [K04265]
  116469613: adenosine receptor A3 [K04268]
  S1PR1 (116469701): sphingosine 1-phosphate receptor 1 [K04288]
  S1PR3 (116475220): sphingosine 1-phosphate receptor 3 [K04290]
  S1PR2 (116478435): sphingosine 1-phosphate receptor 2 [K04292]
  S1PR4 (116484120): sphingosine 1-phosphate receptor 4 [K04293]
  S1PR5 (116478451): sphingosine 1-phosphate receptor 5 [K04295]
  GNA12 (116810819): guanine nucleotide-binding protein subunit alpha-12 [K04346]
  PPP2R2C (116456980): protein phosphatase 2, regulatory subunit B, gamma isoform X2 [K04354]
  PPP2R2A (116462147): serine/threonine-protein phosphatase 2A 55 kDa regulatory subunit B alpha isoform isoform X1 [K04354]
  PPP2R2B (116471675): serine/threonine-protein phosphatase 2A 55 kDa regulatory subunit B beta isoform isoform X1 [K04354]
  PPP2R2D (116481894): serine/threonine-protein phosphatase 2A 55 kDa regulatory subunit B delta isoform isoform X1 [K04354]
  RAF1 (116466754): RAF proto-oncogene serine/threonine-protein kinase isoform X1 [K04366; EC 2.7.11.1]
  MAP2K1 (116482295): dual specificity mitogen-activated protein kinase kinase 1 [K04368; EC 2.7.12.2]
  MAP2K2 (116483548): dual specificity mitogen-activated protein kinase kinase 2 [K04369; EC 2.7.12.2]
  116814342: dual specificity mitogen-activated protein kinase kinase 2-like [K04369; EC 2.7.12.2]
  MAPK1 (116459126): mitogen-activated protein kinase 1 [K04371; EC 2.7.11.24]
  MAPK3 (116470222): mitogen-activated protein kinase 3 [K04371; EC 2.7.11.24]
  PPP2CB (116461729): serine/threonine-protein phosphatase 2A catalytic subunit beta isoform [K04382; EC 3.1.3.16]
  PPP2CA (116471508): serine/threonine-protein phosphatase 2A catalytic subunit alpha isoform [K04382; EC 3.1.3.16]
  116480287: ras-related C3 botulinum toxin substrate 1-like [K04392]
  RAC1 (116810870): ras-related C3 botulinum toxin substrate 1 [K04392]
  MAP3K5 (116472781): mitogen-activated protein kinase kinase kinase 5 isoform X1 [K04426; EC 2.7.11.25]
  MAPK8 (116460769): mitogen-activated protein kinase 8 isoform X1 [K04440; EC 2.7.11.24]
  MAPK10 (116463128): mitogen-activated protein kinase 10 isoform X1 [K04440; EC 2.7.11.24]
  MAPK9 (116471970): mitogen-activated protein kinase 9 isoform X1 [K04440; EC 2.7.11.24]
  MAPK12 (116458518): mitogen-activated protein kinase 12 isoform X2 [K04441; EC 2.7.11.24]
  MAPK11 (116458519): mitogen-activated protein kinase 11 isoform X1 [K04441; EC 2.7.11.24]
  MAPK14 (116459642): mitogen-activated protein kinase 14 isoform X1 [K04441; EC 2.7.11.24]
  MAPK13 (116459649): mitogen-activated protein kinase 13 [K04441; EC 2.7.11.24]
  TP53 (116459052): cellular tumor antigen p53 [K04451]
  AKT3 (116457903): RAC-gamma serine/threonine-protein kinase isoform X1 [K04456; EC 2.7.11.1]
  AKT2 (116480683): RAC-beta serine/threonine-protein kinase [K04456; EC 2.7.11.1]
  AKT1 (116485139): RAC-alpha serine/threonine-protein kinase isoform X1 [K04456; EC 2.7.11.1]
  116469279: transforming protein RhoA-like [K04513]
  RHOA (116473478): transforming protein RhoA [K04513]
  ROCK1 (116468684): rho-associated protein kinase 1 isoform X1 [K04514; EC 2.7.11.39]
  116464223: guanine nucleotide-binding protein G(i) subunit alpha-2 isoform X1 [K04630]
  116464225: guanine nucleotide-binding protein G(i) subunit alpha-2 [K04630]
  GNAI3 (116469652): guanine nucleotide-binding protein G(i) subunit alpha-3 [K04630]
  GNAI1 (116814165): guanine nucleotide-binding protein G(i) subunit alpha-1 [K04630]
  GNAQ (116475178): guanine nucleotide-binding protein G(q) subunit alpha [K04634]
  GNA13 (116458484): guanine nucleotide-binding protein subunit alpha-13 [K04639]
  CERS1 (116478722): ceramide synthase 1 isoform X2 [K04710; EC 2.3.1.299]
  DEGS1 (116457596): sphingolipid delta(4)-desaturase DES1 isoform X1 [K04712; EC 1.14.19.17, 1.14.18.5]
  DEGS2 (116484795): sphingolipid delta(4)-desaturase/C4-monooxygenase DES2 isoform X1 [K04712; EC 1.14.19.17, 1.14.18.5]
  SGMS1 (116457981): phosphatidylcholine:ceramide cholinephosphotransferase 1 [K04714; EC 2.7.8.27, 2.7.8.48, 3.1.4.62]
  SGMS2 (116479900): phosphatidylcholine:ceramide cholinephosphotransferase 2 isoform X2 [K04714; EC 2.7.8.27, 2.7.8.48, 3.1.4.62]
  SGPP1 (116484788): sphingosine-1-phosphate phosphatase 1 [K04716; EC 3.1.3.114]
  116465318: sphingosine-1-phosphate phosphotase 2 [K04717; EC 3.1.3.114]
  SGPP2 (116810242): sphingosine-1-phosphate phosphotase 2 [K04717; EC 3.1.3.114]
  SPHK2 (116478244): sphingosine kinase 2 isoform X2 [K04718; EC 2.7.1.91]
  SPHK1 (116483058): sphingosine kinase 1 [K04718; EC 2.7.1.91]
  BID (116459453): BH3-interacting domain death agonist [K04726]
  RELA (116469011): transcription factor p65 isoform X1 [K04735]
  ABCC1 (116462737): LOW QUALITY PROTEIN: multidrug resistance-associated protein 1 [K05665; EC 7.6.2.3]
  FYN (116471050): tyrosine-protein kinase Fyn isoform X1 [K05703; EC 2.7.10.2]
  PLCB4 (116461202): 1-phosphatidylinositol 4,5-bisphosphate phosphodiesterase beta-4 isoform X1 [K05858; EC 3.1.4.11]
  PLCB1 (116461370): 1-phosphatidylinositol 4,5-bisphosphate phosphodiesterase beta-1 isoform X2 [K05858; EC 3.1.4.11]
  PLCB3 (116468938): 1-phosphatidylinositol 4,5-bisphosphate phosphodiesterase beta-3 [K05858; EC 3.1.4.11]
  PLCB2 (116481969): 1-phosphatidylinositol 4,5-bisphosphate phosphodiesterase beta-2 isoform X6 [K05858; EC 3.1.4.11]
  KRAS (116472788): GTPase KRas isoform X1 [K07827]
  NRAS (116469568): GTPase NRas [K07828]
  RAC2 (116458566): ras-related C3 botulinum toxin substrate 2 [K07860]
  RAC3 (116483790): ras-related C3 botulinum toxin substrate 3 [K07861]
  FCER1G (116473338): high affinity immunoglobulin epsilon receptor subunit gamma [K07983]
  FCER1A (116469235): high affinity immunoglobulin epsilon receptor subunit alpha [K08089]
  MS4A2 (116468220): high affinity immunoglobulin epsilon receptor subunit beta isoform X1 [K08090]
  GAB2 (116476741): GRB2-associated-binding protein 2 [K08091]
  PPP2R3A (116461731): serine/threonine-protein phosphatase 2A regulatory subunit B'' subunit alpha isoform X1 [K11583]
  116464141: serine/threonine-protein phosphatase 2A regulatory subunit B'' subunit beta isoform X1 [K11583]
  116464144: serine/threonine-protein phosphatase 2A regulatory subunit B'' subunit beta-like [K11583]
  PPP2R3C (116484616): serine/threonine-protein phosphatase 2A regulatory subunit B'' subunit gamma isoform X1 [K11583]
  PPP2R5C (116456172): serine/threonine-protein phosphatase 2A 56 kDa regulatory subunit gamma isoform isoform X1 [K11584]
  PPP2R5A (116457311): serine/threonine-protein phosphatase 2A 56 kDa regulatory subunit alpha isoform isoform X1 [K11584]
  PPP2R5D (116460459): serine/threonine-protein phosphatase 2A 56 kDa regulatory subunit delta isoform isoform X1 [K11584]
  PPP2R5B (116468973): serine/threonine-protein phosphatase 2A 56 kDa regulatory subunit beta isoform isoform X1 [K11584]
  PPP2R5E (116484668): serine/threonine-protein phosphatase 2A 56 kDa regulatory subunit epsilon isoform [K11584]
  ASAH1 (116473765): acid ceramidase isoform X1 [K12348; EC 3.5.1.23]
  116458007: neutral ceramidase isoform X1 [K12349; EC 3.5.1.23]
  SMPD1 (116476590): sphingomyelin phosphodiesterase isoform X1 [K12350; EC 3.1.4.12]
  SMPD2 (116470821): sphingomyelin phosphodiesterase 2 [K12351; EC 3.1.4.12]
  NOS3 (116814534): nitric oxide synthase 3 isoform X1 [K13242; EC 1.14.13.39]
  ROCK2 (116480242): rho-associated protein kinase 2 [K17388; EC 2.7.11.39]
  PRKCE (116483166): protein kinase C epsilon type isoform X1 [K18050; EC 2.7.11.13]
  PRKCZ (116812799): protein kinase C zeta type isoform X1 [K18952; EC 2.7.11.13]
  NSMAF (116813267): factor associated with neutral sphingomyelinase activation [K18953]
  PRKCB (116471147): protein kinase C beta type isoform X1 [K19662; EC 2.7.11.13]
  PRKCG (116479165): protein kinase C gamma type [K19663; EC 2.7.11.13]
  CERS5 (116461859): ceramide synthase 5 isoform X1 [K23727; EC 2.3.1.291]
  CERS6 (116810705): ceramide synthase 6 isoform X1 [K23727; EC 2.3.1.291]
  CERS2 (116469469): ceramide synthase 2 [K24621; EC 2.3.1.297]
  CERS4 (116478387): ceramide synthase 4 isoform X1 [K24621; EC 2.3.1.297]
  CERS3 (116481441): ceramide synthase 3 [K24622; EC 2.3.1.297, 2.3.1.298]
  SPTSSB (116481199): serine palmitoyltransferase small subunit [K26384]
  SPTSSA (116484874): serine palmitoyltransferase small subunit [K26384]
